# Phenylalanine metabolism - Austrofundulus limnaeus (annual killifish)
KEGG pathway alim00360
Organism: Austrofundulus limnaeus (annual killifish) (Eukaryotes > Animals > Fishes > other Teleostei)
Projected from a reference pathway through KEGG orthologs, so not all of it need apply to this organism.
Class: Metabolism > Amino acid metabolism

Reactions:
- Phenylpyruvate <=> L-Phenylalanine. L-Phenylalanine + 2-Oxoglutarate <=> Phenylpyruvate + L-Glutamate (R00694, EC 2.6.1.1, 2.6.1.5). Catalysed by tyrosine aminotransferase: tat (106536583); aspartate aminotransferase, cytoplasmic: got1 (106528295); aspartate aminotransferase, mitochondrial: got2 (106532191).
- Phenylpyruvate => 2-Hydroxyphenylacetate. Phenylpyruvate + Oxygen <=> 2-Hydroxyphenylacetate + CO2 (R01372, EC 1.13.11.27). Catalysed by 4-hydroxyphenylpyruvate dioxygenase: 106511564, hpdb (106516708), hpda (106528052).
- Phenylacetaldehyde <=> Phenylacetic acid. Phenylacetaldehyde + NAD+ + H2O <=> Phenylacetic acid + NADH + H+ (R02536, EC 1.2.1.5). Catalysed by aldehyde dehydrogenase (NAD(P)+): aldh3b1 (106528997), aldh3b4 (106534142).
- Phenylacetaldehyde <=> Phenylacetic acid. Phenylacetaldehyde + NADP+ + H2O <=> Phenylacetic acid + NADPH + H+ (R02537, EC 1.2.1.5). Catalysed by aldehyde dehydrogenase (NAD(P)+): aldh3b1, aldh3b4.
- Phenylpyruvate <=> 2-Hydroxy-3-phenylpropenoate (R01378, EC 5.3.2.1). Catalysed by phenylpyruvate tautomerase: mif (106536652).
- L-Phenylalanine => Phenylpyruvate. L-Phenylalanine + H2O + Oxygen <=> Phenylpyruvate + Ammonia + Hydrogen peroxide (R00689, EC 1.4.3.2). Catalysed by L-amino-acid oxidase: 106522793, 106525020, 106525021, 106535079.
- L-Phenylalanine => Phenethylamine. L-Phenylalanine <=> Phenethylamine + CO2 (R00699, EC 4.1.1.28). Catalysed by aromatic-L-amino-acid/L-tryptophan decarboxylase: ddc (106514240).
- Phenethylamine <=> Phenylacetaldehyde. Phenethylamine + Oxygen + H2O <=> Phenylacetaldehyde + Ammonia + Hydrogen peroxide (R02613, EC 1.4.3.21, 1.4.3.4). Catalysed by monoamine oxidase: si:ch211-127i16.2 (106513569), 106533442, 106535012; primary-amine oxidase: aoc2 (106529052).
- L-Phenylalanine => L-Tyrosine. Tetrahydrobiopterin + L-Phenylalanine + Oxygen <=> Dihydrobiopterin + L-Tyrosine + H2O (R01795, EC 1.14.16.1). Catalysed by phenylalanine-4-hydroxylase: pah (106530260).
